Organism: Zea mays Oh7B
Source: MaizeGDB_E2P2_Oh7B E2P2 pathway table (computationally predicted pathway/genome database)

Reactions in order:
1. glucobrassicin + H2O => indol-3-yl-acetothiohydroxamate-O-sulfonate + D-glucopyranose + H+ (EC 3.2.1.147)
   no enzyme is linked to this step in the database
2. indol-3-yl-acetothiohydroxamate-O-sulfonate => indolylmethylisothiocyanate + sulfate (spontaneous)
3. indolylmethylisothiocyanate => indole-3-carbinonium ion + isothiocyanate
   no enzyme is linked to this step in the database
4. indole-3-carbinonium ion + H2O => indole-3-carbinol + H+ (spontaneous)
5. indole-3-carbinol + an oxidized electron carrier => indole-3-carboxaldehyde + a reduced two electron carrier (EC 1.1; spontaneous)
6. indole-3-carboxaldehyde => indole-3-carboxylate
   no enzyme is linked to this step in the database
7. indole-3-carbinol + L-cysteine => indol-3-ylmethyl-cysteine + H2O (spontaneous)
   follows step 4
8. indole-3-carbinol + glutathione => indol-3-ylmethyl-glutathione + H2O (spontaneous)
   follows step 4
9. indole-3-carbinol + indole-3-carbinol => 3,3'-di(indol-3-yl)methane + formaldehyde + H2O (spontaneous)
   follows step 4
10. indol-3-yl-acetothiohydroxamate-O-sulfonate => (indole-3-yl)acetonitrile + sulfate + sulfur(0) (EC 4.99.1)
   no enzyme is linked to this step in the database
   follows step 1
11. (indole-3-yl)acetonitrile + 2 H2O => (indol-3-yl)acetate + ammonium (EC 3.5.5.1)
   enzyme: nitrilase, encoded by Zm00038ab188160, Zm00038ab253130, Zm00038ab384830
12. (indol-3-yl)acetate => indole-3-carboxylate
   no enzyme is linked to this step in the database
13. indole-3-carbinonium ion + L-ascorbate => ascorbigen (spontaneous)
   follows step 3

Genes (3): Zm00038ab188160, Zm00038ab253130, Zm00038ab384830

Pathway name: indole glucosinolate activation (herbivore attack)

Identifier: PWYQT-4476
Synonyms: indole glucosinolate breakdown (herbivore attack); glucosinolate activation; glucosinolate degradation
Pathway class: Glucosinolate Activation
Evidence in the reference record: experimental
References: PMID 18346197

Summary (from the reference record of this pathway):
Glucosinolates are beta-thio-glucosides. They are found prominently in the order Capparales, which includes cabbage, mustard, oilseed rape, broccoli, and the model plant Arabidopsis. In addition to be responsible for the typical sharp taste and odor of many glucosinolate-producing plants, glucosinolates play an important role in plant defense. In plant herbivore defense, upon insect chewing on the plant tissues, glucosinolates are hydrolyzed and broken down to toxic compounds by the myrosinase (beta-thioglucoside glucohydrolase) system. In this process, bioactive isothiocyanate, simple nitrile and epithionitrile are produced from aliphatic glucosinolates, whereas, only isothiocyante and simple nitrile are produced from indole glucosinolates [PMID 18346197]. Additionally, indole glucosinolates can be hydrolyzed in vivo in living plant cells by the specific myrosinase PEN2-dependent pathway indole glucosinolate breakdown (active in intact plant cell). The hydrolysis products in the PEN2- pathway are different from the insect chewing induced indole glucosinolate degradation, and are found bioactive in broad-spectrum antifungal defense [PMID 19095900]. The insect chewing-induced pathway, as depicted here, is independent of the previously characterized myrosinases TGG1 and TGG2, as tgg1 tgg2 double mutants excreted a similar metabolite profile as the wild type plants [PMID 18346197].
